EMBL GEMs Oceanibaculum pacificum MCCC 1A02656: Amino Acid Metabolism
Organism: Oceanibaculum pacificum MCCC 1A02656
8 reactions and 6 genes.
The model file names no subsystems; reactions are grouped by the subsystem or pathway that their identifiers have in BiGG, VMH, KEGG or MetaCyc, so a group may be only a fragment of its pathway.

- L-Alanine + H2O + NAD+ => H+ + NADH + Ammonium + Pyruvate in the cytosol. L-alanine dehydrogenase (EC 1.4.1.1), encoded by WP_067553588.1.
- Acetyl-CoA + H2O + Pyruvate => CoA + H+ + Citramalate in the cytosol. Citramalate synthase, encoded by WP_067553347.1.
- Citramalate <=> H2O + Citraconate in the cytosol. Citramalate dehydratase, no gene assigned.
- H2O + Citraconate <=> D-erythro-3-Methylmalate in the cytosol. 3-methylmalate hydratase (EC 4.2.1.35), no gene assigned.
- NAD+ + D-erythro-3-Methylmalate => H+ + NADH + 2-methyl-3-oxosuccinate in the cytosol. 3-methylmalate dehydrogenase (EC 1.1.1), encoded by WP_067556410.1.
- H+ + 2-methyl-3-oxosuccinate => 2-Oxobutanoate + CO2 in the cytosol. 2-methyl-3-oxosuccinate decarboxylation (EC 4.1.1.3), spontaneous (no gene).
- N2-Acetyl-L-ornithine + L-Glutamate <=> N-Acetyl-L-glutamate + Ornithine in the cytosol. Ornithine transacetylase (EC 2.3.1.35), encoded by WP_067553371.1 or WP_067560144.1.
- ATP + CoA + 4-Hydroxyphenylacetate => AMP + Diphosphate + 4 Hydroxyphenylacetyl CoA C29H42N7O18P3S in the cytosol. Phenylacetate-CoA ligase (hydroxyphenylacetate) (EC 6.2.1.-), encoded by WP_067551508.1.

Genes: WP_067556410.1, WP_067553588.1, WP_067553347.1, WP_067553371.1, WP_067560144.1, WP_067551508.1